Pathway: Fructose and mannose metabolism - Alteromonas stellipolaris R10SW13
KEGG pathway aaw00051
Organism: Alteromonas stellipolaris R10SW13 (Prokaryotes > Bacteria > other Gammaproteobacteria > Alteromonas)
Projected from a reference pathway through KEGG orthologs, so not all of it need apply to this organism.
Class: Metabolism > Carbohydrate metabolism

GDP-Man biosynthesis, Man => GDP-Man (module M01015, partly present)
1. D-Mannose => D-Mannose 6-phosphate. Reaction R01326. No gene is listed for this step.
2. D-Mannose 6-phosphate <=> D-Mannose 1-phosphate (R01818, EC 5.4.2.8). Catalysed by phosphomannomutase: AVL56_10790.
3. D-Mannose 1-phosphate => GDP-mannose. GTP + D-Mannose 1-phosphate <=> Diphosphate + GDP-mannose (R00885, EC 2.7.7.13). Catalysed by mannose-1-phosphate guanylyltransferase: cpsB (AVL56_17360).

Further reactions
- GDP-mannose => GDP-4-dehydro-6-deoxy-D-mannose. GDP-mannose <=> GDP-4-dehydro-6-deoxy-D-mannose + H2O (R00888, EC 4.2.1.47). Catalysed by GDPmannose 4,6-dehydratase: AVL56_10230.
- D-Fructose => D-Fructose 6-phosphate. ATP + D-Fructose <=> ADP + D-Fructose 6-phosphate (R00760, EC 2.7.1.4). Catalysed by fructokinase: AVL56_18140.
- D-Fructose 6-phosphate => D-Fructose 1,6-bisphosphate. ATP + D-Fructose 6-phosphate <=> ADP + D-Fructose 1,6-bisphosphate (R00756, EC 2.7.1.11). Catalysed by 6-phosphofructokinase 1: AVL56_10530.
- D-Fructose 1,6-bisphosphate => D-Fructose 6-phosphate. D-Fructose 1,6-bisphosphate + H2O <=> D-Fructose 6-phosphate + Orthophosphate (R00762, EC 3.1.3.11). Catalysed by fructose-1,6-bisphosphatase I: AVL56_01130.
- D-Fructose 1,6-bisphosphate <=> D-Glyceraldehyde 3-phosphate. D-Fructose 1,6-bisphosphate <=> Glycerone phosphate + D-Glyceraldehyde 3-phosphate (R01068, EC 4.1.2.13). Catalysed by fructose-bisphosphate aldolase, class I: AVL56_04045.
- D-Glyceraldehyde 3-phosphate <=> Glycerone phosphate (R01015, EC 5.3.1.1). Catalysed by triosephosphate isomerase (TIM): AVL56_06390.
- D-Fructose 1-phosphate <=> Glycerone phosphate + D-Glyceraldehyde (R02568, EC 4.1.2.13). Catalysed by fructose-bisphosphate aldolase, class I: AVL56_04045.
- (Alginate)n <=> Oligouronide with 4-deoxy-alpha-L-erythro-hex-4-enopyranuronosyl group (R03706, EC 4.2.2.3). Catalysed by poly(beta-D-mannuronate) lyase: AVL56_06740.
- 2-(alpha-D-Mannosyl)-3-phosphoglycerate => 2-O-(alpha-D-Mannosyl)-D-glycerate. 2-(alpha-D-Mannosyl)-3-phosphoglycerate + H2O <=> 2-O-(alpha-D-Mannosyl)-D-glycerate + Orthophosphate (R05790, EC 3.1.3.70). Catalysed by mannosyl-3-phosphoglycerate phosphatase: AVL56_05960.
- Fructan => D-Fructose. Fructan(n+1) + H2O <=> D-Fructose + Fructan(n) (R00879, EC 3.2.1.80). Catalysed by fructan beta-fructosidase: AVL56_15015.
- alpha-D-Glucose <=> D-Fructose (R00878, EC 5.3.1.5). Catalysed by xylose isomerase: AVL56_04160.
- Mannitol <=> D-Fructose. Mannitol + NAD+ <=> D-Fructose + NADH + H+ (R00868, EC 1.1.1.67). Catalysed by mannitol 2-dehydrogenase: AVL56_11405.

Other genes on the map
- AVL56_15770: N-acylglucosamine 2-epimerase [K29027; EC 5.3.1.7]
